Ubiquinone biosynthesis in Saccharobesus litoralis CCB-QB4

Genome GCF_003063625.1 (Gammaproteobacteria); 8 of 9 orthologous groups present.

- UbiC, Chorismate lyase (COG3161; EC 4.1.3.40): C2869_RS20665 (WP_159084260.1, 186 aa)
  chorismate = 4-hydroxybenzoate + pyruvate
- UbiA, 4-hydroxybenzoate polyprenyltransferase (COG0382; EC 2.5.1.39): C2869_RS13635 (WP_108603463.1, 296 aa), C2869_RS20660 (WP_108604710.1, 292 aa)
  an all-trans-polyprenyl diphosphate + 4-hydroxybenzoate = a 4-hydroxy-3-(all-trans-polyprenyl)benzoate + diphosphate
- UbiD, 3-polyprenyl-4-hydroxybenzoate decarboxylase catalytic subunit (COG0043; EC 4.1.1.98): C2869_RS09555 (WP_108602722.1, 488 aa)
  a 4-hydroxy-3-(all-trans-polyprenyl)benzoate + H(+) = a 2-(all-trans-polyprenyl)phenol + CO2
- UbiX, 3-polyprenyl-4-hydroxybenzoate decarboxylase partner subunit (COG0163; EC 2.5.1.129): C2869_RS01900 (WP_108601350.1, 212 aa)
  dimethylallyl phosphate + FMNH2 = prenylated FMNH2 + phosphate
- UbiH, 2-polyprenyl-6-methoxyphenol hydroxylase (COG0654; EC 1.14.13.240): C2869_RS04135 (WP_159084025.1, 487 aa), C2869_RS16750 (WP_108604034.1, 503 aa), C2869_RS18590 (WP_108604361.1, 394 aa), C2869_RS19120 (WP_108604446.1, 407 aa), C2869_RS19125 (WP_108604447.1, 420 aa)
  a 2-(all-trans-polyprenyl)phenol + NADPH + O2 + H(+) = a 3-(all-trans-polyprenyl)benzene-1,2-diol + NADP(+) + H2O
- AarF, Probable protein kinase of UbiI (COG0661): C2869_RS10440 (WP_108602878.1, 544 aa)
- UbiG, 2-polyprenyl-6-hydroxyphenol methylase (COG2227; EC 2.1.1.222): C2869_RS00390 (WP_108601069.1, 260 aa), C2869_RS05605 (WP_108604974.1, 242 aa)
  a 3-(all-trans-polyprenyl)benzene-1,2-diol + S-adenosyl-L-methionine = a 2-methoxy-6-(all-trans-polyprenyl)phenol + S-adenosyl-L-homocysteine + H(+)
- COQ7, Demethoxyubiquinone hydroxylase (COG2941; EC 1.14.99.60): C2869_RS02510 (WP_108601457.1, 171 aa)
  a 5-methoxy-2-methyl-3-(all-trans-polyprenyl)benzene-1,4-diol + AH2 + O2 = a 3-demethylubiquinol + A + H2O
Not found in this genome: COQ4 (COG5031)
